# Protein biosynthesis > translation initiation > Pre-Initiation Complex (PIC) module > eIF3 mRNA-to-PIC binding complex > component eIF3h

Organism: Davidia involucrata
Source: MapMan bin assignment (PLAZA 5.0)

Genes assigned to this bin (4):
- Dinv10886
- Dinv10847
- Dinv44209
- Dinv22710

Identifier: 17.4.1.3.8
Parent bin: Protein biosynthesis > translation initiation > Pre-Initiation Complex (PIC) module > eIF3 mRNA-to-PIC binding complex
